A KEGG organism pathway
Organism: Pseudoxanthomonas spadix (Prokaryotes > Bacteria > other Gammaproteobacteria > Pseudoxanthomonas)
The steps and any description are KEGG's general ones. This genome's genes are matched to them by orthology.

Reactions
Succinate semialdehyde => Succinate. Succinate semialdehyde + NAD+ + H2O <=> Succinate + NADH + H+ (R00713, EC 1.2.1.16). Catalysed by succinate-semialdehyde dehydrogenase / glutarate-semialdehyde dehydrogenase: DSC_07725.
Succinate semialdehyde => Succinate. Succinate semialdehyde + NADP+ + H2O <=> Succinate + NADPH + H+ (R00714, EC 1.2.1.16, 1.2.1.79). Catalysed by succinate-semialdehyde dehydrogenase / glutarate-semialdehyde dehydrogenase: DSC_07725.
L-Glutamate <=> Ammonia + 2-Oxoglutarate. L-Glutamate + NAD+ + H2O <=> 2-Oxoglutarate + Ammonia + NADH + H+ (R00243, EC 1.4.1.2). Catalysed by glutamate dehydrogenase: DSC_08435.
L-Glutamate <=> Ammonia + 2-Oxoglutarate. L-Glutamate + NADP+ + H2O <=> 2-Oxoglutarate + Ammonia + NADPH + H+ (R00248, EC 1.4.1.13). Catalysed by glutamate synthase (NADPH) large chain: gltB (DSC_02315); glutamate synthase (NADPH) small chain: gltD (DSC_02310).
L-Glutamine + 2-Oxoglutarate => L-Glutamate. 2 L-Glutamate + NADP+ <=> L-Glutamine + 2-Oxoglutarate + NADPH + H+ (R00114, EC 1.4.1.13). Catalysed by glutamate synthase (NADPH) large chain: gltB; glutamate synthase (NADPH) small chain: gltD.
L-Glutamate => L-Glutamine. ATP + L-Glutamate + Ammonia <=> ADP + Orthophosphate + L-Glutamine (R00253, EC 6.3.1.2). Catalysed by glutamine synthetase: DSC_02050, DSC_07670, DSC_07680.
L-Glutamine => Ammonia + L-Glutamate. L-Glutamine + H2O <=> L-Glutamate + Ammonia (R00256, EC 6.3.5.5). Catalysed by carbamoyl-phosphate synthase large subunit: carB (DSC_08730); carbamoyl-phosphate synthase small subunit: DSC_08720.
L-Glutamine => Carbamoyl phosphate. 2 ATP + L-Glutamine + HCO3- + H2O <=> 2 ADP + Orthophosphate + L-Glutamate + Carbamoyl phosphate (R00575, EC 6.3.5.5). Catalysed by carbamoyl-phosphate synthase large subunit: carB; carbamoyl-phosphate synthase small subunit: DSC_08720.
2-Oxoglutaramate => 2-Oxoglutarate. 2-Oxoglutaramate + H2O <=> 2-Oxoglutarate + Ammonia (R00269, EC 3.5.1.3). Catalysed by omega-amidase: DSC_09230.
L-Glutamine => D-Glucosamine 6-phosphate. L-Glutamine + D-Fructose 6-phosphate <=> L-Glutamate + D-Glucosamine 6-phosphate (R00768, EC 2.6.1.16). Catalysed by glutamine---fructose-6-phosphate transaminase (isomerizing): DSC_14645.
L-Glutamine => 5-Phosphoribosylamine. 5-Phosphoribosylamine + Diphosphate + L-Glutamate <=> L-Glutamine + 5-Phospho-alpha-D-ribose 1-diphosphate + H2O (R01072, EC 2.4.2.14). Catalysed by amidophosphoribosyltransferase: DSC_12550.
(S)-1-Pyrroline-5-carboxylate <=> L-Glutamate. (S)-1-Pyrroline-5-carboxylate + NAD+ + 2 H2O <=> L-Glutamate + NADH + H+ (R00707, EC 1.2.1.88). Catalysed by RHH-type transcriptional regulator, proline utilization regulon repressor / proline dehydrogenase / delta 1-pyrroline-5-carboxylate dehydrogenase: DSC_15505.
(S)-1-Pyrroline-5-carboxylate <=> L-Glutamate. (S)-1-Pyrroline-5-carboxylate + NADP+ + 2 H2O <=> L-Glutamate + NADPH + H+ (R00708, EC 1.2.1.88). Catalysed by RHH-type transcriptional regulator, proline utilization regulon repressor / proline dehydrogenase / delta 1-pyrroline-5-carboxylate dehydrogenase: DSC_15505.
L-Alanine <=> Pyruvate. L-Alanine + 2-Oxoglutarate <=> Pyruvate + L-Glutamate (R00258, EC 2.6.1.2). Catalysed by alanine-synthesizing transaminase: DSC_00160.
2-Oxosuccinamate => Oxaloacetate. 2-Oxosuccinamate + H2O <=> Oxaloacetate + Ammonia (R00348, EC 3.5.1.3). Catalysed by omega-amidase: DSC_09230.
L-Asparagine => L-Aspartate. L-Asparagine + H2O <=> L-Aspartate + Ammonia (R00485, EC 3.5.1.1). Catalysed by L-asparaginase: DSC_12985; L-asparaginase / beta-aspartyl-peptidase: DSC_05370.
L-Aspartate <=> D-Aspartate (R00491, EC 5.1.1.13). Catalysed by aspartate racemase: DSC_11375.
L-Aspartate <=> L-Asparagine. ATP + L-Aspartate + L-Glutamine + H2O <=> AMP + Diphosphate + L-Asparagine + L-Glutamate (R00578, EC 6.3.5.4). Catalysed by asparagine synthase (glutamine-hydrolysing): asnB (DSC_11125).
L-Aspartate => N6-(1,2-Dicarboxyethyl)-AMP. GTP + IMP + L-Aspartate <=> GDP + Orthophosphate + N6-(1,2-Dicarboxyethyl)-AMP (R01135, EC 6.3.4.4). Catalysed by adenylosuccinate synthase: DSC_07160.
N6-(1,2-Dicarboxyethyl)-AMP => Fumarate. N6-(1,2-Dicarboxyethyl)-AMP <=> Fumarate + AMP (R01083, EC 4.3.2.2). Catalysed by adenylosuccinate lyase: DSC_07975.
L-Aspartate => N-Carbamoyl-L-aspartate. Carbamoyl phosphate + L-Aspartate <=> Orthophosphate + N-Carbamoyl-L-aspartate (R01397, EC 2.1.3.2). Catalysed by aspartate carbamoyltransferase catalytic subunit: pyrB (DSC_05535).
L-Aspartate => N-(L-Arginino)succinate. ATP + L-Citrulline + L-Aspartate <=> AMP + Diphosphate + N-(L-Arginino)succinate (R01954, EC 6.3.4.5). Catalysed by argininosuccinate synthase: DSC_08075.
N-(L-Arginino)succinate => Fumarate. N-(L-Arginino)succinate <=> Fumarate + L-Arginine (R01086, EC 4.3.2.1). Catalysed by argininosuccinate lyase: DSC_08095.

Compounds on the reference map, across all species
Ammonia; Pyruvate; L-Glutamate; 2-Oxoglutarate; Oxaloacetate; L-Alanine; Succinate; L-Aspartate; L-Glutamine; Fumarate; L-Asparagine; Citrate; Carbamoyl phosphate; Succinate semialdehyde; 4-Aminobutanoate; D-Glucosamine 6-phosphate; D-Aspartate; N-Carbamoyl-L-aspartate; 2-Oxoglutaramate; N-Acetyl-L-aspartate; 2-Oxosuccinamate; 5-Phosphoribosylamine; N-(L-Arginino)succinate; N6-(1,2-Dicarboxyethyl)-AMP; (S)-1-Pyrroline-5-carboxylate; N-Acetylaspartylglutamate; beta-Citryl-L-glutamate; N-Acetylaspartylglutamylglutamate

The pathway described above: Alanine, aspartate and glutamate metabolism - Pseudoxanthomonas spadix
KEGG pathway psd00250
Class: Metabolism > Amino acid metabolism

Related pathways
Glycolysis / Gluconeogenesis; Citrate cycle (TCA cycle); Arginine biosynthesis; Purine metabolism; Pyrimidine metabolism; Glycine, serine and threonine metabolism; Monobactam biosynthesis; Lysine biosynthesis; Arginine and proline metabolism; Histidine metabolism; beta-Alanine metabolism; Cyanoamino acid metabolism; D-Amino acid metabolism; Glutathione metabolism; Amino sugar and nucleotide sugar metabolism; Pyruvate metabolism; Glyoxylate and dicarboxylate metabolism; Butanoate metabolism; C5-Branched dibasic acid metabolism; Nicotinate and nicotinamide metabolism; Pantothenate and CoA biosynthesis; Porphyrin metabolism; Nitrogen metabolism
